Pathway: Purine metabolism - Camellia sinensis (tea plant)
KEGG pathway csin00230
Organism: Camellia sinensis (tea plant) (Eukaryotes > Plants > Eudicots > Tea family)
Genes are placed on KEGG's reference pathway by orthology. The organism may not use every step.
Class: Metabolism > Nucleotide metabolism

## De novo purine biosynthesis, PRPP + glutamine => IMP (module M00048, complete in this genome)
1) 5-Phospho-alpha-D-ribose 1-diphosphate + L-Glutamine => 5-Phosphoribosylamine. 5-Phosphoribosylamine + Diphosphate + L-Glutamate <=> L-Glutamine + 5-Phospho-alpha-D-ribose 1-diphosphate + H2O (R01072, EC 2.4.2.14). Catalysed by amidophosphoribosyltransferase: 114267314, 114278562, 114307059, 114311718.
2) 5-Phosphoribosylamine => 5'-Phosphoribosylglycinamide. ATP + 5-Phosphoribosylamine + Glycine <=> ADP + Orthophosphate + 5'-Phosphoribosylglycinamide (R04144, EC 6.3.4.13). Catalysed by phosphoribosylamine---glycine ligase: PUR2 (114302949), 114307815.
3) 5'-Phosphoribosylglycinamide => 5'-Phosphoribosyl-N-formylglycinamide. 10-Formyltetrahydrofolate + 5'-Phosphoribosylglycinamide <=> Tetrahydrofolate + 5'-Phosphoribosyl-N-formylglycinamide (R04325, EC 2.1.2.2). Catalysed by phosphoribosylglycinamide formyltransferase: 114286016.
4) 5'-Phosphoribosyl-N-formylglycinamide => 2-(Formamido)-N1-(5'-phosphoribosyl)acetamidine. ATP + 5'-Phosphoribosyl-N-formylglycinamide + L-Glutamine + H2O <=> ADP + Orthophosphate + 2-(Formamido)-N1-(5'-phosphoribosyl)acetamidine + L-Glutamate (R04463, EC 6.3.5.3). Catalysed by phosphoribosylformylglycinamidine synthase: 114287012, 114304702.
5) 2-(Formamido)-N1-(5'-phosphoribosyl)acetamidine => Aminoimidazole ribotide. ATP + 2-(Formamido)-N1-(5'-phosphoribosyl)acetamidine <=> ADP + Orthophosphate + Aminoimidazole ribotide (R04208, EC 6.3.3.1). Catalysed by phosphoribosylformylglycinamidine cyclo-ligase: PUR5 (114279846).
6) Aminoimidazole ribotide => 5-Carboxyamino-1-(5-phospho-D-ribosyl)imidazole. Reaction R07404. No gene is listed for this step.
7) 5-Carboxyamino-1-(5-phospho-D-ribosyl)imidazole <=> 1-(5-Phospho-D-ribosyl)-5-amino-4-imidazolecarboxylate. Reaction R07405. No gene is listed for this step.
  Alternative to steps 6-7: Aminoimidazole ribotide <=> 1-(5-Phospho-D-ribosyl)-5-amino-4-imidazolecarboxylate. 1-(5-Phospho-D-ribosyl)-5-amino-4-imidazolecarboxylate <=> Aminoimidazole ribotide + CO2 (R04209, EC 4.1.1.21). Catalysed by phosphoribosylaminoimidazole carboxylase: 114266917.
8) 1-(5-Phospho-D-ribosyl)-5-amino-4-imidazolecarboxylate <=> 1-(5'-Phosphoribosyl)-5-amino-4-(N-succinocarboxamide)-imidazole. ATP + 1-(5-Phospho-D-ribosyl)-5-amino-4-imidazolecarboxylate + L-Aspartate <=> ADP + Orthophosphate + 1-(5'-Phosphoribosyl)-5-amino-4-(N-succinocarboxamide)-imidazole (R04591, EC 6.3.2.6). Catalysed by phosphoribosylaminoimidazole-succinocarboxamide synthase: 114274302, PUR7 (114280231).
9) 1-(5'-Phosphoribosyl)-5-amino-4-(N-succinocarboxamide)-imidazole <=> 1-(5'-Phosphoribosyl)-5-amino-4-imidazolecarboxamide. 1-(5'-Phosphoribosyl)-5-amino-4-(N-succinocarboxamide)-imidazole <=> Fumarate + 1-(5'-Phosphoribosyl)-5-amino-4-imidazolecarboxamide (R04559, EC 4.3.2.2). Catalysed by adenylosuccinate lyase: 114262762, 114263572, 114274913, 114291307, 114294153.
10) 1-(5'-Phosphoribosyl)-5-amino-4-imidazolecarboxamide => 1-(5'-Phosphoribosyl)-5-formamido-4-imidazolecarboxamide. 10-Formyltetrahydrofolate + 1-(5'-Phosphoribosyl)-5-amino-4-imidazolecarboxamide <=> Tetrahydrofolate + 1-(5'-Phosphoribosyl)-5-formamido-4-imidazolecarboxamide (R04560, EC 2.1.2.3). Catalysed by phosphoribosylaminoimidazolecarboxamide formyltransferase / IMP cyclohydrolase: 114259639.
11) 1-(5'-Phosphoribosyl)-5-formamido-4-imidazolecarboxamide <=> IMP. IMP + H2O <=> 1-(5'-Phosphoribosyl)-5-formamido-4-imidazolecarboxamide (R01127, EC 3.5.4.10). Catalysed by phosphoribosylaminoimidazolecarboxamide formyltransferase / IMP cyclohydrolase: 114259639.

## Guanine ribonucleotide biosynthesis, IMP => GDP,GTP (module M00050, complete in this genome)
1) IMP => Xanthosine 5'-phosphate. IMP + NAD+ + H2O <=> Xanthosine 5'-phosphate + NADH + H+ (R01130, EC 1.1.1.205). Catalysed by IMP dehydrogenase: 114278007.
2) Xanthosine 5'-phosphate => GMP. ATP + Xanthosine 5'-phosphate + Ammonia <=> AMP + Diphosphate + GMP (R01230, EC 6.3.5.2). Catalysed by GMP synthase (glutamine-hydrolysing): 114281822. Alternatively: ATP + Xanthosine 5'-phosphate + L-Glutamine + H2O <=> AMP + Diphosphate + GMP + L-Glutamate (R01231, EC 6.3.5.2). Catalysed by GMP synthase (glutamine-hydrolysing): 114281822.
3) GMP <=> GDP. ATP + GMP <=> ADP + GDP (R00332, EC 2.7.4.8). Catalysed by guanylate kinase: 114269551, 114284573, 114286867, AGK2 (114321765).
4) GDP <=> GTP. ATP + GDP <=> ADP + GTP (R00330, EC 2.7.4.6). Catalysed by nucleoside-diphosphate kinase: 114263021, NDPK2 (114266565), 114268670, 114271507, 114285621, 114285830, 114292832, 114309957.

## Adenine ribonucleotide biosynthesis, IMP => ADP,ATP (module M00049, complete in this genome)
1) IMP => N6-(1,2-Dicarboxyethyl)-AMP. GTP + IMP + L-Aspartate <=> GDP + Orthophosphate + N6-(1,2-Dicarboxyethyl)-AMP (R01135, EC 6.3.4.4). Catalysed by adenylosuccinate synthase: 114259814, 114262677, 114262687, 114291093, 114311730.
2) N6-(1,2-Dicarboxyethyl)-AMP => AMP. N6-(1,2-Dicarboxyethyl)-AMP <=> Fumarate + AMP (R01083, EC 4.3.2.2). Catalysed by adenylosuccinate lyase: 114262762, 114263572, 114274913, 114291307, 114294153.
3) AMP <=> ADP. ATP + AMP <=> 2 ADP (R00127, EC 2.7.4.3). Catalysed by adenylate kinase: 114255883, AMK2 (114262085), 114266790, 114274840, 114283112, 114286267, 114292167, 114293369, 114297037, 114301703, 114309923, 114312385, 114314001, 114315576, 114315578, 114316170; adenylate kinase: AAK6 (114269859), 114313547.
4) ADP <=> ATP. ATP + NDP <=> ADP + Nucleoside triphosphate (R00331, EC 2.7.4.6). Catalysed by nucleoside-diphosphate kinase: 114263021, NDPK2, 114268670, 114271507, 114285621, 114285830, 114292832, 114309957.

## Deoxyribonucleotide biosynthesis, ADP/GDP/CDP/UDP => dATP/dGTP/dCTP/dUTP (module M00053, complete in this genome)
1) ADP => dADP. dADP + Thioredoxin disulfide + H2O <=> Thioredoxin + ADP (R02017, EC 1.17.4.1). Catalysed by ribonucleoside-diphosphate reductase subunit M1: 114258763, RNR1 (114296021), 114315016; ribonucleoside-diphosphate reductase subunit M2: 114259360, 114262633, 114265729, TSO2 (114309373), 114314166.
2) dADP <=> dATP. ATP + dADP <=> ADP + dATP (R01137, EC 2.7.4.6). Catalysed by nucleoside-diphosphate kinase: 114263021, NDPK2, 114268670, 114271507, 114285621, 114285830, 114292832, 114309957.
3) New starting compound: GDP => dGDP. dGDP + Thioredoxin disulfide + H2O <=> GDP + Thioredoxin (R02019, EC 1.17.4.1). Catalysed by ribonucleoside-diphosphate reductase subunit M1: 114258763, RNR1, 114315016; ribonucleoside-diphosphate reductase subunit M2: 114259360, 114262633, 114265729, TSO2, 114314166.
4) dGDP <=> dGTP. ATP + dGDP <=> ADP + dGTP (R01857, EC 2.7.4.6). Catalysed by nucleoside-diphosphate kinase: 114263021, NDPK2, 114268670, 114271507, 114285621, 114285830, 114292832, 114309957.
5) New starting compound: CDP => dCDP. dCDP + Thioredoxin disulfide + H2O <=> Thioredoxin + CDP (R02024, EC 1.17.4.1). Catalysed by ribonucleoside-diphosphate reductase subunit M1: 114258763, RNR1, 114315016; ribonucleoside-diphosphate reductase subunit M2: 114259360, 114262633, 114265729, TSO2, 114314166.
6) dCDP => dCTP. ATP + dCDP <=> ADP + dCTP (R02326, EC 2.7.4.6). Catalysed by nucleoside-diphosphate kinase: 114263021, NDPK2, 114268670, 114271507, 114285621, 114285830, 114292832, 114309957.
7) New starting compound: UDP => dUDP. dUDP + Thioredoxin disulfide + H2O <=> Thioredoxin + UDP (R02018, EC 1.17.4.1). Catalysed by ribonucleoside-diphosphate reductase subunit M1: 114258763, RNR1, 114315016; ribonucleoside-diphosphate reductase subunit M2: 114259360, 114262633, 114265729, TSO2, 114314166.
8) dUDP => dUTP. ATP + dUDP <=> ADP + dUTP (R02331, EC 2.7.4.6). Catalysed by nucleoside-diphosphate kinase: 114263021, NDPK2, 114268670, 114271507, 114285621, 114285830, 114292832, 114309957.

## Adenine ribonucleotide degradation, AMP => Urate (module M00958, partly present)
1) AMP => IMP. AMP + H2O <=> IMP + Ammonia (R00181, EC 3.5.4.6). Catalysed by AMP deaminase: 114269944, 114291284, 114294955, FAC1 (114318525).
2) IMP => Inosine. IMP + H2O <=> Inosine + Orthophosphate (R01126, EC 3.1.3.5). Catalysed by 5'/3'-nucleotidase: 114262119, 114316169, 114317088.
3) From the substrate of step 1: AMP => Adenosine. AMP + H2O <=> Adenosine + Orthophosphate (R00183, EC 3.1.3.5). Catalysed by 5'/3'-nucleotidase: 114262119, 114316169, 114317088.
4) Adenosine => Inosine. Reaction R01560. No gene is listed for this step.
5) Inosine <=> Hypoxanthine. Reaction R01863. No gene is listed for this step.
6) Hypoxanthine => Xanthine. Hypoxanthine + NAD+ + H2O <=> Xanthine + NADH + H+ (R01768, EC 1.17.1.4). Catalysed by xanthine dehydrogenase/oxidase: 114256370. Alternatively: Hypoxanthine + Oxygen + H2O <=> Xanthine + Hydrogen peroxide (R01769, EC 1.17.3.2). Catalysed by xanthine dehydrogenase/oxidase: 114256370.
7) Xanthine => Urate. Xanthine + NAD+ + H2O <=> Urate + NADH + H+ (R02103, EC 1.17.1.4). Catalysed by xanthine dehydrogenase/oxidase: 114256370. Alternatively: Xanthine + H2O + Oxygen <=> Urate + Hydrogen peroxide (R02107, EC 1.17.3.2). Catalysed by xanthine dehydrogenase/oxidase: 114256370.

## Purine degradation, xanthine => urea (module M00546, partly present)
1) Xanthine => Urate. Reaction R02103 (114256370), as in step 7 of module M00958. Alternatively: Reaction R02107 (114256370), as in step 7 of module M00958.
2) Urate => 5-Hydroxyisourate. Urate + Oxygen + H2O <=> 5-Hydroxyisourate + Hydrogen peroxide (R02106, EC 1.7.3.3). Catalysed by urate oxidase: 114302288.
3) 5-Hydroxyisourate => 5-Hydroxy-2-oxo-4-ureido-2,5-dihydro-1H-imidazole-5-carboxylate. 5-Hydroxyisourate + H2O <=> 5-Hydroxy-2-oxo-4-ureido-2,5-dihydro-1H-imidazole-5-carboxylate (R06601, EC 3.5.2.17). Catalysed by 5-hydroxyisourate hydrolase / 2-oxo-4-hydroxy-4-carboxy-5-ureidoimidazoline decarboxylase: 114278450, 114306643, 114312437.
4) 5-Hydroxy-2-oxo-4-ureido-2,5-dihydro-1H-imidazole-5-carboxylate => (S)-Allantoin. 5-Hydroxy-2-oxo-4-ureido-2,5-dihydro-1H-imidazole-5-carboxylate <=> (S)-Allantoin + CO2 (R06604, EC 4.1.1.97). Catalysed by 5-hydroxyisourate hydrolase / 2-oxo-4-hydroxy-4-carboxy-5-ureidoimidazoline decarboxylase: 114278450, 114306643, 114312437.
5) (S)-Allantoin <=> Allantoate. (S)-Allantoin + H2O <=> Allantoate (R02425, EC 3.5.2.5). Catalysed by allantoinase: ALN (114287011), 114320838.
6) Allantoate <=> Urea. Reaction R02422. No gene is listed for this step.

## Further reactions
  GMP => Guanosine. GMP + H2O <=> Guanosine + Orthophosphate (R01227, EC 3.1.3.5). Catalysed by 5'/3'-nucleotidase: 114262119, 114316169, 114317088.
  D-Ribose 5-phosphate => 5-Phospho-alpha-D-ribose 1-diphosphate. ATP + D-Ribose 5-phosphate <=> AMP + 5-Phospho-alpha-D-ribose 1-diphosphate (R01049, EC 2.7.6.1). Catalysed by ribose-phosphate pyrophosphokinase: 114279491, 114295204, 114308504, 114308505.
  1-(5'-Phosphoribosyl)-5-amino-4-imidazolecarboxamide <=> 5-Amino-4-imidazolecarboxyamide. 1-(5'-Phosphoribosyl)-5-amino-4-imidazolecarboxamide + Diphosphate <=> 5-Amino-4-imidazolecarboxyamide + 5-Phospho-alpha-D-ribose 1-diphosphate (R04378, EC 2.4.2.7). Catalysed by adenine phosphoribosyltransferase: 114255772, 114259080, 114259449, 114282441, 114293178, 114307710, 114308624, 114310985, 114322849.
  Hypoxanthine => IMP. IMP + Diphosphate <=> Hypoxanthine + 5-Phospho-alpha-D-ribose 1-diphosphate (R01132, EC 2.4.2.8). Catalysed by hypoxanthine phosphoribosyltransferase: 114271152.
  dAMP <=> dADP. ATP + dAMP <=> ADP + dADP (R01547, EC 2.7.4.3). Catalysed by adenylate kinase: 114255883, AMK2, 114266790, 114274840, 114283112, 114286267, 114292167, 114293369, 114297037, 114301703, 114309923, 114312385, 114314001, 114315576, 114315578, 114316170; adenylate kinase: AAK6, 114313547.
  dAMP <=> Deoxyadenosine. dAMP + H2O <=> Deoxyadenosine + Orthophosphate (R02088, EC 3.1.3.5, 3.1.3.89). Catalysed by 5'/3'-nucleotidase: 114262119, 114316169, 114317088; 5'-deoxynucleotidase: 114258973, 114261680, 114291298, 114304980, 114315526.
  Adenine => 8-Hydroxyadenine. Adenine + NAD+ + H2O <=> 8-Hydroxyadenine + NADH + H+ (R12987, EC 1.17.1.4). Catalysed by xanthine dehydrogenase/oxidase: 114256370.
  8-Hydroxyadenine => 2,8-Dihydroxyadenine. 8-Hydroxyadenine + NAD+ + H2O <=> 2,8-Dihydroxyadenine + NADH + H+ (R12988, EC 1.17.1.4). Catalysed by xanthine dehydrogenase/oxidase: 114256370.
  8-Hydroxyadenine => 2,8-Dihydroxyadenine. 8-Hydroxyadenine + H2O + Oxygen <=> 2,8-Dihydroxyadenine + Hydrogen peroxide (R12990, EC 1.17.3.2). Catalysed by xanthine dehydrogenase/oxidase: 114256370.
  Adenine => 8-Hydroxyadenine. Adenine + H2O + Oxygen <=> 8-Hydroxyadenine + Hydrogen peroxide (R12989, EC 1.17.3.2). Catalysed by xanthine dehydrogenase/oxidase: 114256370.
  AMP <=> Adenine. AMP + Diphosphate <=> Adenine + 5-Phospho-alpha-D-ribose 1-diphosphate (R00190, EC 2.4.2.7). Catalysed by adenine phosphoribosyltransferase: 114255772, 114259080, 114259449, 114282441, 114293178, 114307710, 114308624, 114310985, 114322849.
  Adenosine <=> AMP. ATP + Adenosine <=> ADP + AMP (R00185, EC 2.7.1.20). Catalysed by adenosine kinase: 114262589.
  Xanthine => Xanthosine 5'-phosphate. Xanthosine 5'-phosphate + Diphosphate <=> Xanthine + 5-Phospho-alpha-D-ribose 1-diphosphate (R02142, EC 2.4.2.8). Catalysed by hypoxanthine phosphoribosyltransferase: 114271152.
  Xanthosine 5'-phosphate => Xanthosine. Xanthosine 5'-phosphate + H2O <=> Xanthosine + Orthophosphate (R02719, EC 3.1.3.5). Catalysed by 5'/3'-nucleotidase: 114262119, 114316169, 114317088.
  Allantoate => (S)-Ureidoglycine. Allantoate + H2O <=> (S)-Ureidoglycine + Ammonia + CO2 (R02423, EC 3.5.3.9). Catalysed by allantoate deiminase: AAH (114287950).
  (S)-Ureidoglycine => (S)-Ureidoglycolate. (S)-Ureidoglycine + H2O <=> (S)-Ureidoglycolate + Ammonia (R05554, EC 3.5.3.26). Catalysed by (S)-ureidoglycine aminohydrolase: UGLYAH (114271327).
  (S)-Ureidoglycolate <=> Ammonia + CO2 + Glyoxylate. (S)-Ureidoglycolate + H2O <=> Glyoxylate + 2 Ammonia + CO2 (R00469, EC 3.5.1.116). Catalysed by ureidoglycolate amidohydrolase: UAH (114266404).
  Urea => HCO3- + Ammonia. Urea + 2 H2O <=> HCO3- + 2 Ammonia (R13420, EC 3.5.1.5). Catalysed by urease: URE (114258043).
  ADP => AMP. ADP + H2O <=> AMP + Orthophosphate (R00122, EC 3.6.1.5). Catalysed by apyrase: 114270951, 114270952, 114275523, 114279892, 114314782; apyrase: 114258276.
  P1,P4-Bis(5'-adenosyl)tetraphosphate => ATP. P1,P4-Bis(5'-adenosyl)tetraphosphate + H2O <=> ATP + AMP (R00184, EC 3.6.1.17). Catalysed by bis(5'-nucleosidyl)-tetraphosphatase: NUDX25 (114261222).
  ATP => ADP. ATP + H2O <=> ADP + Orthophosphate (R00086, EC 3.6.1.15, 3.6.1.5). Catalysed by apyrase: 114270951, 114270952, 114275523, 114279892, 114314782; nucleoside-triphosphatase: 114308266; apyrase: 114258276.
  ATP => AMP. ATP + H2O <=> AMP + Diphosphate (R00087, EC 3.6.1.9). Catalysed by ectonucleotide pyrophosphatase/phosphodiesterase family member 1/3: 114289480, 114290471.
  Guanine => GMP. GMP + Diphosphate <=> Guanine + 5-Phospho-alpha-D-ribose 1-diphosphate (R01229, EC 2.4.2.8). Catalysed by hypoxanthine phosphoribosyltransferase: 114271152.
  Guanosine => Xanthosine. Guanosine + H2O <=> Xanthosine + Ammonia (R02145, EC 3.5.4.15). Catalysed by guanosine deaminase: 114281523.
  GDP => GMP. GDP + H2O <=> GMP + Orthophosphate (R00328, EC 3.6.1.5). Catalysed by apyrase: 114270951, 114270952, 114275523, 114279892, 114314782; apyrase: 114258276.
  dGTP => dGMP. dGTP + H2O <=> dGMP + Diphosphate (R01855, EC 3.6.1.-). Catalysed by XTP/dITP diphosphohydrolase: 114268387, 114278304.
  dGMP <=> Deoxyguanosine. dGMP + H2O <=> Deoxyguanosine + Orthophosphate (R01968, EC 3.1.3.5, 3.1.3.89). Catalysed by 5'/3'-nucleotidase: 114262119, 114316169, 114317088; 5'-deoxynucleotidase: 114258973, 114261680, 114291298, 114304980, 114315526.
  dGMP <=> dGDP. ATP + dGMP <=> ADP + dGDP (R02090, EC 2.7.4.8). Catalysed by guanylate kinase: 114269551, 114284573, 114286867, AGK2.
  N6-Succino-2-amino-2'-deoxyadenylate => dZMP. N6-Succino-2-amino-2'-deoxyadenylate <=> dZMP + Fumarate (R12851, EC 4.3.2.2). Catalysed by adenylosuccinate lyase: 114262762, 114263572, 114274913, 114291307, 114294153.
  dZMP => dZDP. dZMP + ATP <=> dZDP + ADP (R12852, EC 2.7.4.8). Catalysed by guanylate kinase: 114269551, 114284573, 114286867, AGK2.
  dZDP => dZTP. dZDP + ATP <=> dZTP + ADP (R12853, EC 2.7.4.6). Catalysed by nucleoside-diphosphate kinase: 114263021, NDPK2, 114268670, 114271507, 114285621, 114285830, 114292832, 114309957.
  GTP => GDP. GTP + H2O <=> GDP + Orthophosphate (R00335, EC 3.6.1.5). Catalysed by apyrase: 114270951, 114270952, 114275523, 114279892, 114314782; apyrase: 114258276.
  GTP => GMP. GTP + H2O <=> GMP + Diphosphate (R00426, EC 3.6.1.9). Catalysed by ectonucleotide pyrophosphatase/phosphodiesterase family member 1/3: 114289480, 114290471.
  GTP => Guanosine 3'-diphosphate 5'-triphosphate. ATP + GTP <=> AMP + Guanosine 3'-diphosphate 5'-triphosphate (R00429, EC 2.7.6.5). Catalysed by GTP pyrophosphokinase: 114261690, 114271844, 114273098, RSH1 (114286573), CRSH (114307808).
  Guanosine 3'-diphosphate 5'-triphosphate <=> Guanosine 3',5'-bis(diphosphate). Guanosine 3'-diphosphate 5'-triphosphate + H2O <=> Guanosine 3',5'-bis(diphosphate) + Orthophosphate (R03409, EC 3.6.1.11). Catalysed by exopolyphosphatase: 114319989.
  GTP => 3',5'-Cyclic GMP. GTP <=> 3',5'-Cyclic GMP + Diphosphate (R00434, EC 4.6.1.2). Catalysed by phytosulfokine receptor 1: PSKR1 (114285430); leucine-rich repeat receptor-like protein kinase PEPR: 114291965, PEPR1 (114311957); guanylate cyclase: 114305563.
  GTP => P1,P4-Bis(5'-guanosyl) tetraphosphate. P1,P4-Bis(5'-guanosyl) tetraphosphate + H2O <=> GTP + GMP (R01232, EC 3.6.1.17). Catalysed by bis(5'-nucleosidyl)-tetraphosphatase: NUDX25.
  P1,P3-Bis(5'-adenosyl) triphosphate => ADP. P1,P3-Bis(5'-adenosyl) triphosphate + H2O <=> ADP + AMP (R00187, EC 3.6.1.29). Catalysed by bis(5'-adenosyl)-triphosphatase: 114268767.
  ITP => IDP. ITP + H2O <=> IDP + Orthophosphate (R00719, EC 3.6.1.5). Catalysed by apyrase: 114270951, 114270952, 114275523, 114279892, 114314782; apyrase: 114258276.
  IDP <=> ITP. ATP + IDP <=> ADP + ITP (R00722, EC 2.7.4.6). Catalysed by nucleoside-diphosphate kinase: 114263021, NDPK2, 114268670, 114271507, 114285621, 114285830, 114292832, 114309957.
  ITP => IMP. ITP + H2O <=> IMP + Diphosphate (R00720, EC 3.6.1.66). Catalysed by XTP/dITP diphosphohydrolase: 114268387, 114278304.
  IDP => IMP. IDP + H2O <=> IMP + Orthophosphate (R00961, EC 3.6.1.5). Catalysed by apyrase: 114270951, 114270952, 114275523, 114279892, 114314782; apyrase: 114258276.
  ADP-ribose => D-Ribose 5-phosphate. ADP-ribose + H2O <=> AMP + D-Ribose 5-phosphate (R01054, EC 3.6.1.13, 3.6.1.53). Catalysed by manganese-dependent ADP-ribose/CDP-alcohol diphosphatase: 114281386, 114290194; ADP-ribose/FAD diphosphatase: NUDX23 (114269621); ADP-ribose/NAD+ diphosphatase: 114307719, 114316782, 114318904, 114318926.
  ADP-ribose => alpha-D-Ribose 1-phosphate. ADP-ribose + H2O <=> alpha-D-Ribose 1-phosphate + AMP (R01885, EC 3.6.1.21). Catalysed by ADP-sugar diphosphatase: 114267622, 114274461.
  alpha-D-Ribose 1-phosphate <=> D-Ribose 5-phosphate (R01057, EC 5.4.2.2). Catalysed by phosphoglucomutase: 114264654, PGM (114289785), 114318576.
  P1,P4-Bis(5'-xanthosyl) tetraphosphate => XTP. P1,P4-Bis(5'-xanthosyl) tetraphosphate + H2O <=> XTP + Xanthosine 5'-phosphate (R02805, EC 3.6.1.17). Catalysed by bis(5'-nucleosidyl)-tetraphosphatase: NUDX25.
  XTP => Xanthosine 5'-phosphate. XTP + H2O <=> Xanthosine 5'-phosphate + Diphosphate (R02720, EC 3.6.1.66). Catalysed by XTP/dITP diphosphohydrolase: 114268387, 114278304.
  dIDP <=> dITP. ATP + dIDP <=> ADP + dITP (R03530, EC 2.7.4.6). Catalysed by nucleoside-diphosphate kinase: 114263021, NDPK2, 114268670, 114271507, 114285621, 114285830, 114292832, 114309957.
  dITP => 2'-Deoxyinosine 5'-phosphate. dITP + H2O <=> 2'-Deoxyinosine 5'-phosphate + Diphosphate (R03531, EC 3.6.1.66). Catalysed by XTP/dITP diphosphohydrolase: 114268387, 114278304.
  3'-AMP => Adenosine. 3'-AMP + H2O <=> Adenosine + Orthophosphate (R01562, EC 3.1.3.6). Catalysed by 5'/3'-nucleotidase: 114262119, 114316169, 114317088.
  Guanosine 3'-phosphate => Guanosine. Guanosine 3'-phosphate + H2O <=> Guanosine + Orthophosphate (R02148, EC 3.1.3.6). Catalysed by 5'/3'-nucleotidase: 114262119, 114316169, 114317088.
  Sulfate => Adenylyl sulfate. ATP + Sulfate <=> Diphosphate + Adenylyl sulfate (R00529, EC 2.7.7.4). Catalysed by 3'-phosphoadenosine 5'-phosphosulfate synthase: 114302296, 114306255, 114316471.
  Adenylyl sulfate => 3'-Phosphoadenylyl sulfate. ATP + Adenylyl sulfate <=> ADP + 3'-Phosphoadenylyl sulfate (R00509, EC 2.7.1.25). Catalysed by adenylylsulfate kinase: 114306667, 114312211; 3'-phosphoadenosine 5'-phosphosulfate synthase: 114302296, 114306255, 114316471.

## Compounds on the reference map, across all species
ATP; ADP; CO2; Ammonia; AMP; GDP; Glycine; DNA; GTP; RNA; Glyoxylate; 3'-Phosphoadenylyl sulfate; Adenosine 3',5'-bisphosphate; Sulfate; L-Glutamine; ITP; Urea; IDP; D-Ribose 5-phosphate; 5-Phospho-alpha-D-ribose 1-diphosphate; IMP; dATP; GMP; Adenine; Carbamoyl phosphate; dADP; Oxalate; Adenosine; Adenylyl sulfate; Guanine; Hypoxanthine; dGTP; HCO3-; Inosine; ADP-ribose; Deoxyguanosine; dAMP; dGDP; dGMP; Urate; Xanthine; Guanosine; Allantoate; Deoxyadenosine; 3',5'-Cyclic AMP; (S)-Ureidoglycolate; alpha-D-Ribose 1-phosphate; Xanthosine 5'-phosphate; XTP; Oxalureate; 3',5'-Cyclic GMP; Guanosine 3',5'-bis(diphosphate); P1,P4-Bis(5'-adenosyl)tetraphosphate; P1,P4-Bis(5'-guanosyl) tetraphosphate; dIDP; dITP; 3'-AMP; Oxamate; Xanthosine; (S)-Ureidoglycine; (R)(-)-Allantoin; (S)-Allantoin; 2',3'-Cyclic AMP; N-Formiminoglycine; 5-Phosphoribosylamine; Aminoimidazole ribotide; Adenosine tetraphosphate; Inosine 5'-tetraphosphate; N6-(1,2-Dicarboxyethyl)-AMP; 5'-Phosphoribosylglycinamide; 5-Amino-4-imidazolecarboxyamide; 5'-Phosphoribosyl-N-formylglycinamide; P1,P4-Bis(5'-xanthosyl) tetraphosphate; Guanosine 3'-diphosphate 5'-triphosphate; 2-(Formamido)-N1-(5'-phosphoribosyl)acetamidine; 1-(5'-Phosphoribosyl)-5-amino-4-imidazolecarboxamide; 1-(5'-Phosphoribosyl)-5-formamido-4-imidazolecarboxamide; 1-(5-Phospho-D-ribosyl)-5-amino-4-imidazolecarboxylate; 1-(5'-Phosphoribosyl)-5-amino-4-(N-succinocarboxamide)-imidazole; 5-Aminoimidazole; Deoxyinosine; Urate-3-ribonucleoside; 5-Ureido-4-imidazole carboxylate; 5-Amino-4-imidazole carboxylate; Acetyl adenylate; Guanosine 3'-phosphate; 2',3'-Cyclic GMP; Imidazolone; 2'-Deoxyinosine 5'-phosphate; P1,P3-Bis(5'-adenosyl) triphosphate; 5'-Benzoylphosphoadenosine; 5'-Butyrylphosphoinosine; 5-Hydroxyisourate; 5-Hydroxy-2-oxo-4-ureido-2,5-dihydro-1H-imidazole-5-carboxylate; 5-Carboxyamino-1-(5-phospho-D-ribosyl)imidazole; N6-Succino-2-amino-2'-deoxyadenylate; dZMP; dZDP; dZTP; 8-Hydroxyadenine; 2,8-Dihydroxyadenine

## Modules complete in this genome
  De novo purine biosynthesis, PRPP + glutamine => IMP (M00048)
  Adenine ribonucleotide biosynthesis, IMP => ADP,ATP (M00049)
  Guanine ribonucleotide biosynthesis, IMP => GDP,GTP (M00050)
  Deoxyribonucleotide biosynthesis, ADP/GDP/CDP/UDP => dATP/dGTP/dCTP/dUTP (M00053)
  PRPP biosynthesis, ribose-5P => PRPP (M00005)

## Related pathways
  Pentose phosphate pathway; Arginine biosynthesis; Alanine, aspartate and glutamate metabolism; Glycine, serine and threonine metabolism; Histidine metabolism; Glyoxylate and dicarboxylate metabolism; Thiamine metabolism; Riboflavin metabolism; Folate biosynthesis
